Organism: Carica papaya
Source: MapMan bin assignment (PLAZA 5.0)

Genes assigned to this bin (7):
Cpa.g.sc5.245, Cpa.g.sc39.17, Cpa.g.sc48.122, Cpa.g.sc12.47, Cpa.g.sc34.127, Cpa.g.sc50.146, Cpa.g.sc7.191

MapMan bin: Protein modification > phosphorylation > protein serine/threonine phosphatase superfamily > PPM/PP2C Mn/Mg-dependent phosphatase families > clade E phosphatase
Identifier: 18.4.25.2.5
Parent bin: Protein modification > phosphorylation > protein serine/threonine phosphatase superfamily > PPM/PP2C Mn/Mg-dependent phosphatase families
